Anaplerotic Reactions in Pasteurella skyensis DSM 24204
Subsystem of EMBL GEMs Pasteurella skyensis DSM 24204, a genome-scale metabolic model of Pasteurella skyensis DSM 24204. It holds 5 reactions and 6 genes.
The model file names no subsystems; reactions are grouped by the subsystem or pathway that their identifiers have in BiGG, VMH, KEGG or MetaCyc, so a group may be only a fragment of its pathway.

1. Malic enzyme (NADP), EC 1.1.1.40
   L-Malate + NADP+ -> CO2 + NADPH + Pyruvate  (cytosol)
   Genes: A6B44_RS08220 [WP_090920276_1]

2. Inorganic diphosphatase, EC 3.6.1.1
   H2O + Diphosphate -> H+ + 2 Phosphate  (cytosol)
   Genes: surE [WP_090920464_1] or A6B44_RS02340 [WP_090922574_1] or ppx [WP_090923086_1]

3. Inorganic triphosphatase, EC 3.6.1.25
   H2O + Inorganic triphosphate -> H+ + Phosphate + Diphosphate  (cytosol)
   Genes: surE [WP_090920464_1] or ppx [WP_090923086_1]

4. Phosphoenolpyruvate carboxylase, EC 4.1.1.31
   CO2 + H2O + Phosphoenolpyruvate -> H+ + Oxaloacetate + Phosphate  (cytosol)
   Genes: ppc [WP_090919674_1]

5. Phosphoenolpyruvate carboxykinase, EC 4.1.1.49
   ATP + Oxaloacetate -> ADP + CO2 + Phosphoenolpyruvate  (cytosol)
   Genes: pckA [WP_090922483_1]